vitamin E biosynthesis (tocotrienols)

Organism: Dioscorea rotundata
Source: DrotundataCyc enzyme list, placed on PMN pathways by enzyme name (computationally predicted pathway/genome database)

Reaction steps:
1. geranylgeranyl diphosphate + homogentisate + H+ => diphosphate + 2-methyl-6-geranylgeranyl-1,4-benzoquinol + CO2 (EC 2.5.1.116; RXN-14929)
   enzyme: homogentisate geranylgeranyl transferase, encoded by DRNTG_35117
2. 2-methyl-6-geranylgeranyl-1,4-benzoquinol => δ-tocotrienol (EC 5.5.1.24; RXN-14921)
   enzyme: delta-tocotrienol cyclase, encoded by DRNTG_00114, DRNTG_07495
3. S-adenosyl-L-methionine + δ-tocotrienol => S-adenosyl-L-homocysteine + β-tocotrienol + H+ (EC 2.1.1.95; RXN-14919)
   enzyme: delta-tocotrienol methyltransferase, encoded by DRNTG_31672, DRNTG_31675, DRNTG_07908
4. S-adenosyl-L-methionine + 2-methyl-6-geranylgeranyl-1,4-benzoquinol => S-adenosyl-L-homocysteine + 2,3-dimethyl-6-geranylgeranyl-1,4-benzoquinol + H+ (EC 2.1.1.295; RXN-14917)
   enzyme: 2-methyl-6-geranylgeranyl-1,4-benzoquinol methyltransferase, encoded by DRNTG_09181
   follows step 1
5. 2,3-dimethyl-6-geranylgeranyl-1,4-benzoquinol => γ-tocotrienol (EC 5.5.1.24; RXN-14922)
   enzyme: gamma-tocotrienol cyclase, encoded by DRNTG_00114, DRNTG_07495
6. S-adenosyl-L-methionine + γ-tocotrienol => S-adenosyl-L-homocysteine + α-tocotrienol + H+ (EC 2.1.1.95; RXN-14918)
   enzyme: gamma-tocotrienol methyltransferase, encoded by DRNTG_31672, DRNTG_31675, DRNTG_07908

Genes (7): DRNTG_35117, DRNTG_00114, DRNTG_07495, DRNTG_31672, DRNTG_31675, DRNTG_07908, DRNTG_09181

Identifier: PWY-7436
Synonyms: tocotrienol biosynthesis
Pathway class: Quinol and Quinone Biosynthesis; Vitamin Biosynthesis
Linked pathways: geranylgeranyl diphosphate -> geranylgeranyl diphosphate biosynthesis; homogentisate -> L-phenylalanine biosynthesis III (cytosolic, plants) -> 4-hydroxyphenylpyruvate biosynthesis
Evidence in the reference record: experimental
References: PMID 8827691, 23733887, 12897790, 8464850, 21223386, 22763462, 18810749, 17110122, 526275

Summary (from the reference record of this pathway):
The term vitamin E (tocochromenols) is a collective term for the eight forms of tocotrienols and tocopherols, each existing as α, β, γ, and δ species. Structurally tocotrienols and tocopherols differ only in the degree of unsaturation of their side-chain. The tocotrienol chain comprises three trans-double bonds, whereas the tocopherol chain is fully saturated. In addition, the α, β, γ, and δ species of both compound groups vary in the methylation pattern of the chromanol ring [PMID 12897790]. The tocotrienols are mostly found in monocots and a few dicots [PMID 17110122] whereas tocopherols are wider spread in the plant kingdom and dominate in the dicots [PMID 8827691]. Tocotrienols are known as potent antioxidant and because of that have been appreciated for their nutritive value in human food and animal fodder [PMID 8464850]. Moreover, health-promoting assets of tocotrienols such as anticancer properties [PMID 22095072] made this compound group commercially interesting as nutraceuticals. The biosynthetic pathway of tocotrienols (this pathway) only differs in one step from the biosynthesis of tocopherols (see vitamin E biosynthesis (tocopherols)). The first committed step of the pathway catalyzed by the homogentisate geranylgeranyl transferase (HGGT) is characterized by the high acceptance of geranylgeranyl diphosphate over the similar phytyl diphosphate which leads the way into tocopherol biosynthesis [PMID 12897790, 21223386]. All other enzymes after this step, i.e. tocopherol cyclases [PMID 18810749, 23733887] and tocopherol methyltransferases [PMID 22763462] can work with either one of the precursors and produce either tocotrienols, tocopherols or a mixture of both. This could also be demonstrated by introducing barley HGGT to species which do not produce tocotrienols, e.g. Arabidopsis, corn and tobacco. As a result of the transformation the transgenic plants produced predominantly tocotrienols and enhanced the overall production of vitamin E in those species [PMID 12897790, 21223386, 18810749, 526275].
